Malonyl-CoA biosynthesis in Oricola cellulosilytica

Class: Lipid metabolism. Proteins placed by automatic annotation (unreviewed entries).

Sub-pathway: malonyl-CoA from acetyl-CoA
Step 1 of 1: biotin carboxylase (EC 6.3.4.14). Genes: accC (E0D97_10630, A0A4R0PE86)
  N(6)-biotinyl-L-lysyl-[protein] + hydrogencarbonate + ATP = N(6)-carboxybiotinyl-L-lysyl-[protein] + ADP + phosphate + H(+) [RHEA:13501]
Step 1 of 1: acetyl-CoA carboxytransferase (EC 2.1.3.15). Genes: accA (E0D97_11625, A0A4R0P997), accD (E0D97_00880, A0A4R0PK84)
  N(6)-carboxybiotinyl-L-lysyl-[protein] + acetyl-CoA = N(6)-biotinyl-L-lysyl-[protein] + malonyl-CoA [RHEA:54728]
